EMBL GEMs Pseudomonas formosensis JCM 18415: Pyruvate metabolism
Organism: Pseudomonas formosensis JCM 18415
12 reactions and 19 genes.
The model file names no subsystems; reactions are grouped by the subsystem or pathway that their identifiers have in BiGG, VMH, KEGG or MetaCyc, so a group may be only a fragment of its pathway.

- Acetate + ATP <-> Acetyl phosphate + ADP in the cytosol. Acetate kinase (EC 2.7.2.15), encoded by WP_090541013.1.
- Acetyl-CoA + Phosphate <-> Acetyl phosphate + CoA in the cytosol. Phosphotransacetylase (EC 2.3.1.8), encoded by WP_090541016.1.
- Acetate + ATP + CoA -> Acetyl-CoA + AMP + Diphosphate in the cytosol. Acetyl-CoA synthetase (EC 6.2.1.1), encoded by WP_090536366.1 or WP_090539763.1.
- Acetaldehyde + CoA + NAD+ <-> Acetyl-CoA + H+ + NADH in the cytosol. Acetaldehyde dehydrogenase (acetylating) (EC 1.2.1.10), encoded by WP_090536284.1 or WP_090536714.1.
- Acetate + Succinyl-CoA <-> Acetyl-CoA + Succinate in the cytosol. Succinyl-CoA:acetate CoA transferase (EC 2.8.3.18), encoded by WP_090536594.1.
- Acetol + H+ + NADPH -> (S)-Propane-1,2-diol + NADP+ in the cytosol. Aldose reductase (acetol), no gene assigned.
- FAD + L-Malate -> FADH2 + Oxaloacetate in the cytosol. (S)-Malate:(acceptor) oxidoreductase (EC 1.1.5.4), encoded by WP_090538390.1.
- H+ + Oxaloacetate -> CO2 + Pyruvate in the cytosol. Oxaloacetate decarboxylase (EC 4.1.1.3), encoded by WP_090539417.1 or (WP_090537925.1 and WP_090537927.1 and WP_090537929.1).
- CoA + H+ + Pyruvate + Flavodoxin (oxidized) - obsolete -> Acetyl-CoA + CO2 + Flavodoxin (reduced) - obsolete in the cytosol. Pyruvate flavodoxin oxidoreductase (EC 1.2.7.-, 1.2.7.1), encoded by (WP_090536146.1 and WP_090536702.1) or (WP_090536702.1 and WP_090537995.1).
- Reduced glutathione + D-Lactaldehyde + NAD+ <-> H+ + (R)-S-Lactoylglutathione + NADH in the cytosol. D-Lactaldehyde NAD+ oxidoreductase (glutathione-formylating), encoded by WP_090537689.1.
- Acetaldehyde + H+ + NADH -> Ethanol + NAD+ in the cytosol. Alcohol dehydrogenase  reverse rxn  acetaldehyde   ethanol (EC 1.1.1.71), encoded by WP_090540294.1.
- Ethanol + NAD+ <-> Acetaldehyde + H+ + NADH in the cytosol. Alcohol dehydrogenase (ethanol) (EC 1.1.1.71), encoded by WP_090537689.1 or WP_090539343.1 or WP_090539937.1 or WP_090540294.1.